MapMan bin: Vesicle trafficking > Golgi-ER retrograde trafficking > protein cargo receptor activities > membrane protein cargo receptor (RER1)
Species: Solanum lycopersicum
Database: MapMan bin assignment (PLAZA 5.0)
Identifier: 22.2.2.5
Parent bin: Vesicle trafficking > Golgi-ER retrograde trafficking > protein cargo receptor activities

Genes assigned to this bin (3):
- LOC101268521 (RER1 family protein)
- Solyc04g078510.4
- LOC101246980 (protein RER1A-like)
